# LOC105158942 targets

Organism: Sesamum indicum
Source: PlantRegMap
Method: promoter motif matches that lie in conserved elements or pass the FunTFBS conservation filter

Targets with a functional binding site (FunTFBS) (17):
LOC105157926 LOC105158151 LOC105158378 LOC105158605 LOC105160409 LOC105161880 LOC105162021 LOC105165478 LOC105166614 LOC105166696 LOC105171715 LOC105172051 LOC105173364 LOC105174530 LOC105175211 LOC105177601 LOC105179813

Targets with a motif in a conserved element (226):
LOC105155242, LOC105155372, LOC105155456, LOC105155477, LOC105155796, LOC105155821, LOC105155903, LOC105155936, LOC105155989, LOC105155995, LOC105156082, LOC105156257, LOC105156312, LOC105156376, LOC105156565, LOC105156570, LOC105157019, LOC105157149, LOC105157168, LOC105157183, LOC105157202, LOC105157225, LOC105157249, LOC105157395, LOC105157441,
LOC105157565, LOC105157571, LOC105157708, LOC105157777, LOC105157809, LOC105157896, LOC105158030, LOC105158041, LOC105158346, LOC105158374, LOC105158384, LOC105158477, LOC105158775, LOC105158923, LOC105158926, LOC105159027, LOC105159086, LOC105159152, LOC105159533, LOC105159557, LOC105159777, LOC105159864, LOC105160043, LOC105160112, LOC105160184,
LOC105160205, LOC105160367, LOC105160372, LOC105160381, LOC105160424, LOC105160687, LOC105160688, LOC105160690, LOC105160769, LOC105160770, LOC105160869, LOC105160903, LOC105160904, LOC105160906, LOC105160947, LOC105160990, LOC105161037, LOC105161062, LOC105161086, LOC105161111, LOC105161291, LOC105161319, LOC105161363, LOC105161410, LOC105161797,
LOC105161869, LOC105161871, LOC105161888, LOC105161997, LOC105162384, LOC105162395, LOC105162472, LOC105162575, LOC105162675, LOC105162713, LOC105162823, LOC105163096, LOC105163160, LOC105163290, LOC105163362, LOC105163384, LOC105163478, LOC105163687, LOC105163808, LOC105163855, LOC105164277, LOC105164688, LOC105164759, LOC105164947, LOC105165267,
LOC105165301, LOC105165353, LOC105165634, LOC105165888, LOC105165932, LOC105166056, LOC105166148, LOC105166159, LOC105166602, LOC105166722, LOC105166907, LOC105166924, LOC105167114, LOC105167216, LOC105167353, LOC105167577, LOC105167578, LOC105167593, LOC105167626, LOC105167854, LOC105167991, LOC105167998, LOC105168112, LOC105168327, LOC105168331,
LOC105168410, LOC105168521, LOC105168604, LOC105168754, LOC105168808, LOC105168979, LOC105169487, LOC105169490, LOC105169891, LOC105169981, LOC105170179, LOC105170299, LOC105170439, LOC105170477, LOC105170517, LOC105170939, LOC105171063, LOC105171161, LOC105171327, LOC105171385, LOC105171565, LOC105171651, LOC105171721, LOC105171759, LOC105172105,
LOC105172543, LOC105172706, LOC105172735, LOC105172741, LOC105172818, LOC105173024, LOC105173049, LOC105173235, LOC105173282, LOC105173773, LOC105173829, LOC105173894, LOC105173952, LOC105174159, LOC105174271, LOC105174272, LOC105174299, LOC105174352, LOC105174455, LOC105174665, LOC105174874, LOC105175147, LOC105175170, LOC105175343, LOC105175344,
LOC105175447, LOC105175633, LOC105175705, LOC105175817, LOC105175902, LOC105176000, LOC105176271, LOC105176344, LOC105176458, LOC105176723, LOC105176743, LOC105176744, LOC105176893, LOC105177029, LOC105177391, LOC105177502, LOC105177522, LOC105178081, LOC105178559, LOC105178809, LOC105178813, LOC105178815, LOC105179042, LOC105179086, LOC105179313,
LOC105179320, LOC105179346, LOC105179453, LOC105179501, LOC105179701, LOC105179737, LOC105179952, LOC105180055, LOC105180108, LOC105180181, LOC105180186, LOC105180239, petD, tRNA-Asp, tRNA-Ile, TRNAC-GCA, TRNAI-AAU, TRNAN-GUU, TRNAQ-CUG, TRNAQ-UUG, TRNAR-CCU, TRNAS-AGA, TRNAT-UGU, TRNAV-AAC, TRNAV-CAC,
TRNAY-GUA

Product: ethylene-responsive transcription factor RAP2-4
